Nitrogen metabolism in Lepeophtheirus salmonis

Class: Energy metabolism. Proteins placed by automatic annotation (unreviewed entries).

Other members. Genes: LSAA_4528 (A0A7R8CIY2)
